acute asthma
Mus musculus, Rat Genome Database disease ontology annotations

An asthma that is characterized by severe and sudden onset of increasing wheezing, airways closing, smooth muscle contraction, mucus plugging and lower airway edema that may be reversible upon treatment.

Identifier: DOID:0080810
Parent terms: is a asthma
Child terms with annotated genes: status asthmaticus (4)
Evidence codes: ISO sequence orthology

Genes annotated directly (3):
- Cxcl15 (C-X-C motif chemokine ligand 15): treatment, ISO PMID:30059697
- Cysltr1 (cysteinyl leukotriene receptor 1): ISO PMID:19524426
- Il1rl1 (interleukin 1 receptor-like 1): ISO PMID:19254249 | severity, ISO PMID:19254249

Shown not to apply (1):
- Il1rl1 : no association, ISO PMID:19254249

Further genes annotated to more specific terms (4):
- Ifng (interferon gamma)
- Il1b (interleukin 1 beta)
- Il5 (interleukin 5)
- Mpo (myeloperoxidase)
